Pathway: Base excision repair - Arsenophonus nasoniae
KEGG pathway ans03410
Organism: Arsenophonus nasoniae (Prokaryotes > Bacteria > Enterobacteria > Arsenophonus)
The steps and any description are KEGG's general ones. This genome's genes are matched to them by orthology.
Class: Genetic Information Processing > Replication and repair

[Genes]
- nth (ArsFIN_19620): Endonuclease III [K10773; EC 3.2.2.-, 4.2.99.18]
- ung (ArsFIN_29760): Uracil-DNA glycosylase [K03648; EC 3.2.2.27]
- mutY (ArsFIN_09280): Adenine DNA glycosylase [K03575; EC 3.2.2.31]
- ArsFIN_52890: Putative 3-methyladenine DNA glycosylase [K03652; EC 3.2.2.21]
- ArsFIN_53740: Putative 3-methyladenine DNA glycosylase [K03652; EC 3.2.2.21]
- mutM (ArsFIN_07740): Formamidopyrimidine-DNA glycosylase [K10563; EC 3.2.2.23, 4.2.99.18]
- alkA (ArsFIN_00900): DNA-3-methyladenine glycosylase [K01247; EC 3.2.2.21]
- tag_2 (ArsFIN_00300): DNA-3-methyladenine glycosylase 1 [K01246; EC 3.2.2.20]
- xthA (ArsFIN_20000): Exodeoxyribonuclease III [K01142; EC 3.1.11.2]
- nfo (ArsFIN_25180): Endonuclease 4 [K01151; EC 3.1.21.2]
- polA_2 (ArsFIN_41910): DNA polymerase I [K02335; EC 2.7.7.7]
- recJ (ArsFIN_31570): Single-stranded-DNA-specific exonuclease RecJ [K07462; EC 3.1.-.-]
- ligB (ArsFIN_00390): DNA ligase [K01972; EC 6.5.1.2]
- ligA (ArsFIN_29140): DNA ligase [K01972; EC 6.5.1.2]
